Coenzyme metabolism > iron-sulfur cluster assembly machinery > mitochondrial ISC system > assembly phase > adrenodoxin
Lolium perenne, MapMan bin assignment (PLAZA 5.0)

Identifier: 7.11.2.1.5
Parent bin: Coenzyme metabolism > iron-sulfur cluster assembly machinery > mitochondrial ISC system > assembly phase

Genes assigned to this bin (1):
- V3.Lp_chr5_0G13468
